Protoporphyrin-IX biosynthesis in Rhodothalassium salexigens DSM 2132

Class: Porphyrin-containing compound metabolism. Proteins placed by automatic annotation (unreviewed entries).

Sub-pathway: 5-aminolevulinate from glycine
Step 1 of 1: 5-aminolevulinate synthase (EC 2.3.1.37). Genes: EV659_104179 (A0A4R2PKW2), EV659_10154 (A0A4R2PT38)
  succinyl-CoA + glycine + H(+) = 5-aminolevulinate + CO2 + CoA [RHEA:12921]

Sub-pathway: coproporphyrinogen-III from 5-aminolevulinate
Step 1 of 4: porphobilinogen synthase (EC 4.2.1.24). Genes: EV659_101175 (A0A4R2PRC4)
  2 5-aminolevulinate = porphobilinogen + 2 H2O + H(+) [RHEA:24064]
Step 2 of 4: hydroxymethylbilane synthase (EC 2.5.1.61). Genes: hemC (EV659_10432, A0A4R2PI82)
  4 porphobilinogen + H2O = hydroxymethylbilane + 4 NH4(+) [RHEA:13185]
Step 4 of 4: uroporphyrinogen decarboxylase (EC 4.1.1.37). Genes: hemE (EV659_10349, A0A4R2PKQ5)
  uroporphyrinogen III + 4 H(+) = coproporphyrinogen III + 4 CO2 [RHEA:19865]

Sub-pathway: protoporphyrinogen-IX from coproporphyrinogen-III (AdoMet route)
Step 1 of 1: coproporphyrinogen dehydrogenase (EC 1.3.98.3). Genes: EV659_10646 (A0A4R2PH69)
  coproporphyrinogen III + 2 S-adenosyl-L-methionine = protoporphyrinogen IX + 2 5'-deoxyadenosine + 2 L-methionine + 2 CO2 [RHEA:15425]

Sub-pathway: protoporphyrinogen-IX from coproporphyrinogen-III (O2 route)
Step 1 of 1: coproporphyrinogen oxidase (EC 1.3.3.3). Genes: hemF (EV659_102406, A0A4R2PV06)
  coproporphyrinogen III + O2 + 2 H(+) = protoporphyrinogen IX + 2 CO2 + 2 H2O [RHEA:18257]

Sub-pathway: protoporphyrin-IX from protoporphyrinogen-IX
Step 1 of 1. Genes: EV659_10348 (A0A4R2PPP7)
  protoporphyrinogen IX + 3 A = protoporphyrin IX + 3 AH2 [RHEA:62000]
